Beta-carotene biosynthesis in Massariosphaeria phaeospora

Class: Carotenoid biosynthesis. Proteins placed by automatic annotation (unreviewed entries).

Member: lycopene beta-cyclase (EC 5.5.1.19); 15-cis-phytoene synthase (EC 2.5.1.32). Genes: BDV95DRAFT_137768 (A0A7C8MU70)
  gamma-carotene = all-trans-beta-carotene [RHEA:32239]
  all-trans-lycopene = gamma-carotene [RHEA:32219]
  2 (2E,6E,10E)-geranylgeranyl diphosphate = 15-cis-phytoene + 2 diphosphate [RHEA:34475]
